Enterobactin biosynthesis in Pseudomonas fluvialis

Class: Siderophore biosynthesis. Proteins placed by automatic annotation (unreviewed entries).

Member. Genes: HNP49_002554 (A0A7X0BT37), HNP49_002155 (A0A7X0ERZ6)
  apo-[aryl-carrier protein] + CoA = holo-[aryl-carrier protein] + adenosine 3',5'-bisphosphate + H(+) [RHEA:48404]
  apo-[peptidyl-carrier protein] + CoA = holo-[peptidyl-carrier protein] + adenosine 3',5'-bisphosphate + H(+) [RHEA:46228]
